Organism: Davidia involucrata
Source: MapMan bin assignment (PLAZA 5.0)

Genes assigned to this bin (1):
- Dinv27980

MapMan bin: Chromatin organisation > post-translational histone modification > histone deacetylation > HD1 histone deacetylase family > class-III histone deacetylase
Identifier: 12.3.2.1.3
Parent bin: Chromatin organisation > post-translational histone modification > histone deacetylation > HD1 histone deacetylase family
